L-phenylalanine degradation in Pseudomonas corrugata

Class: Amino-acid degradation. Proteins placed by automatic annotation (unreviewed entries).

Sub-pathway: acetoacetate and fumarate from L-phenylalanine
Step 1 of 6: phenylalanine 4-monooxygenase (EC 1.14.16.1). Genes: ALQ77_03049 (A0A3M3EZF3)
  (6R)-L-erythro-5,6,7,8-tetrahydrobiopterin + L-phenylalanine + O2 = (4aS,6R)-4a-hydroxy-L-erythro-5,6,7,8-tetrahydrobiopterin + L-tyrosine [RHEA:20273]
Step 4 of 6: homogentisate 1,2-dioxygenase (EC 1.13.11.5). Genes: hmgA (ALQ77_00253, A0A3M3EYI7)
  homogentisate + O2 = 4-maleylacetoacetate + H(+) [RHEA:15449]

Not placed at a step:
Other members. Genes: ALQ77_00252 (A0A3M3F0V1)
